Organism: Rattus norvegicus

Inferred computationally, by protein orthology, from the curated human pathway; names of forms and residue numbers follow that pathway's proteins.

Steps, following the curated links (steps without a link are placed after those that make their inputs):

Step 1: PIM1 phosphorylates GBP1
2 ATP + Homologues of S-farn-C589-GBP1 → Homologues of S-farn-C589, p-S156, T590-GBP1 + 2 ADP
Compartment: cytosol
Enzyme or catalyst: PIM1, protein serine/threonine kinase activity (EC 2.7.11.-)
Inhibitors (-): S-farn-GBP1:GTP
Where:
  Homologues of S-farn-C589-GBP1 = any of S-farn-C589-GBP1, S-farn-C589-GBP1 (Gbp3)
  S-farn-C589-GBP1: with S-farnesyl-L-cysteine at 589
  S-farn-C589-GBP1 (Gbp3): with S-farnesyl-L-cysteine at 589
  Homologues of S-farn-C589, p-S156, T590-GBP1 = any of phospho-Gbp1, phospho-Gbp3
  phospho-Gbp1: with O-phospho-L-serine at 156, O-phospho-L-threonine at 590, S-farnesyl-L-cysteine at 589
  phospho-Gbp3: with O-phospho-L-serine at 156, O-phospho-L-threonine at 590, S-farnesyl-L-cysteine at 589
  S-farn-GBP1:GTP = complex of GTP, Homologues of S-farn-C589-GBP1
References, PMID: 37797010, 25081641, 21520077, 25211704
Followed by: step 2

Step 2: SFN binds S-farn-C589,p-S156,T590-GBP1
SFN dimer + Homologues of S-farn-C589, p-S156, T590-GBP1 → S-farn-C,p-S,T-GBP1:SFN dimer
Compartment: cytosol
Where:
  SFN dimer = complex of 2 SFN
  S-farn-C,p-S,T-GBP1:SFN dimer = complex of SFN dimer, Homologues of S-farn-C589, p-S156, T590-GBP1
References, PMID: 37797010

Step 3: CASP1 cleaves GBP1
Homologues of GBP1 → Homologues of GBP1(1-192) + Homologues of GBP1(193-592)
Compartment: cytosol
Enzyme or catalyst: Caspase-1 tetramer, cysteine-type endopeptidase activity (EC 3.4.22.-)
Where:
  Homologues of GBP1 = any of GBP1, Gbp3(1-592)
  Homologues of GBP1(1-192) = any of GBP1(1-192), Gbp3(1-192)
  Homologues of GBP1(193-592) = any of GBP1(193-592), Gbp3(193-592)
  Caspase-1 tetramer = complex of 2 CASP1(120-197):CASP1(317-404)
  CASP1(120-197):CASP1(317-404) = complex of CASP1(317-404), CASP1(120-297)
References, PMID: 32783936, 28272793

Members (5): Casp1, Gbp1, Gbp3, Pim1, Sfn

These steps make up the pathway: Regulation of GBP-mediated host defense
Reactome R-RNO-9968551; GO: negative regulation of defense response to bacterium (GO:1900425)

Parent pathway: GBP-mediated host defense

References, PMID: 37797010, 25081641, 21520077, 32783936, 25211704